Protein glycosylation in Nesterenkonia sedimenti

Class: Protein modification. Proteins placed by automatic annotation (unreviewed entries).

Other members. Genes: HGQ17_02685 (A0A7X8THP4)
